# Amino acid metabolism > biosynthesis > aspartate family > aspartate-derived amino acids > lysine > hydroxy-tetrahydrodihydrodipicolinate synthase

Organism: Quercus lobata
Source: MapMan bin assignment (PLAZA 5.0)

Genes assigned to this bin (2):
- LOC115958142 (4-hydroxy-tetrahydrodipicolinate synthase, chloroplastic-like)
- LOC115987255 (4-hydroxy-tetrahydrodipicolinate synthase, chloroplastic-like)

Identifier: 4.1.2.2.3.1
Parent bin: Amino acid metabolism > biosynthesis > aspartate family > aspartate-derived amino acids > lysine
